One subsystem of EMBL GEMs Nocardiopsis sinuspersici UTMC102, a genome-scale metabolic model of Nocardiopsis sinuspersici UTMC102: 24 reactions and 21 genes.
The model file names no subsystems; reactions are grouped by the subsystem or pathway that their identifiers have in BiGG, VMH, KEGG or MetaCyc, so a group may be only a fragment of its pathway.

reaction | equation | compartment | EC | gene rule | PMID
Chloride transport out via proton antiport (2:1) (periplasm) | H+ [cytosol] + 2 Chloride [periplasm] -> 2 Chloride [cytosol] + H+ [periplasm] | several | - | - | -
Cobalt (Co+2) transport out via proton antiport (periplasm) | Co2+ [cytosol] + H+ [periplasm] -> H+ [cytosol] + Co2+ [periplasm] | several | - | WP_077689196.1 or WP_077690020.1 | -
Enterochelin Esterase | Enterochelin + 3 H2O -> 3 2,3-dihydroxybenzoylserine + 3 H+ | cytosol | 3.1.1 | WP_077692584.1 | -
Glycosyl transferase | Enterochelin + UDPglucose -> H+ + UDP + Enterobactin monoglycosylated | cytosol | - | WP_077689701.1 | -
Glycosyl transferase | UDPglucose + Enterobactin monoglycosylated -> H+ + UDP + Salmochelin-S4 | cytosol | - | WP_077689701.1 | -
FMNH2-dependent monooxygenase (butanesulfonate) | Butanesulfonate + Reduced FMN + O2 -> Butanal + FMN + H+ + H2O + Sulfite | cytosol | 1.14.14.5 | - | -
Iron (II) transport via ABC system (periplasm) | ATP [cytosol] + H2O [cytosol] + Fe2+ [periplasm] -> ADP [cytosol] + Fe2+ [cytosol] + H+ [cytosol] + Phosphate [cytosol] | several | - | WP_077690919.1 or WP_077691436.1 | -
Enterochelin transport (secretion periplasm) | Enterochelin [periplasm] + H+ [periplasm] -> H+ [cytosol] + Enterochelin [extracellular space] | several | - | WP_077690123.1 | -
Magnesium (Mg+2) ABC transporter (ubtake, periplasm) | ATP [cytosol] + H2O [cytosol] + Magnesium [periplasm] -> ADP [cytosol] + H+ [cytosol] + Magnesium [cytosol] + Phosphate [cytosol] | several | 3.6.3.2 | WP_077689881.1 or WP_077691464.1 or WP_077693545.1 | -
Sodium proton antiporter (H:NA is 2) (periplasm) | Sodium [cytosol] + 2 H+ [periplasm] -> 2 H+ [cytosol] + Sodium [periplasm] | several | - | WP_077692884.1 | -
Sodium transport out via proton antiport (cytoplasm to periplasm) | Sodium [cytosol] + H+ [periplasm] -> H+ [cytosol] + Sodium [periplasm] | several | - | WP_077690034.1 or WP_077691625.1 or WP_077693517.1 | -
Ammonia reversible transport (periplasm) | Ammonium [periplasm] <-> Ammonium [cytosol] | several | - | none (spontaneous) | -
Nickle (Ni+2) transport out via proton antiport (periplasm) | Nickel [cytosol] + H+ [periplasm] -> H+ [cytosol] + Nickel [periplasm] | several | - | WP_077689196.1 or WP_077690020.1 | -
Phosphate transport via ABC system (uptake, periplasm) | ATP [cytosol] + H2O [cytosol] + Phosphate [periplasm] -> ADP [cytosol] + H+ [cytosol] + 2 Phosphate [cytosol] | several | 3.6.3.27 | WP_077690123.1 and WP_077692245.1 and WP_077692246.1 and WP_077693692.1 | -
Salmochelin S4 transport secretion periplasm | H+ [periplasm] + Salmochelin-S4 [periplasm] -> H+ [cytosol] + Salmochelin-S4 [extracellular space] | several | - | - | -
Sulfate transport in via proton symport (periplasm to cytoplasm) | H+ [periplasm] + Sulfate [periplasm] -> H+ [cytosol] + Sulfate [cytosol] | several | - | - | -
Cadmium (Cd+2) transport out via proton antiport (periplasm) | Cadmium [cytosol] + H+ [periplasm] -> H+ [cytosol] + Cadmium [periplasm] | several | - | WP_077689196.1 or WP_077690020.1 | -
Cadmium (+2) transport in via permease (no H+) | Cadmium [periplasm] -> Cadmium [cytosol] | several | - | - | -
Potassium transport in via proton symport (periplasm) | H+ [periplasm] + Potassium [periplasm] -> H+ [cytosol] + Potassium [cytosol] | several | - | WP_077693557.1 | -
Potassium transport out via proton antiport (periplasm) | Potassium [cytosol] + H+ [periplasm] -> H+ [cytosol] + Potassium [periplasm] | several | - | WP_077690034.1 or WP_077691625.1 or WP_077693517.1 | -
Manganese (Mn+2) transport out via proton antiport (periplasm) | Mn2+ [cytosol] + H+ [periplasm] -> H+ [cytosol] + Mn2+ [periplasm] | several | - | WP_077689196.1 or WP_077690020.1 | -
Manganese Mn2 transport via ABC system periplasm | ATP [cytosol] + H2O [cytosol] + Mn2+ [periplasm] -> ADP [cytosol] + H+ [cytosol] + Mn2+ [cytosol] + Phosphate [cytosol] | several | 3.6.3.35 | WP_077689378.1 and WP_077692384.1 and WP_077693365.1 | -
Zinc (Zn+2) transport out via proton antiport (periplasm) | Zinc [cytosol] + H+ [periplasm] -> H+ [cytosol] + Zinc [periplasm] | several | - | WP_077689196.1 or WP_077690020.1 | -
Zinc (Zn+2) transport via ABC system (periplasm) | ATP [cytosol] + H2O [cytosol] + Zinc [periplasm] -> ADP [cytosol] + H+ [cytosol] + Phosphate [cytosol] + Zinc [cytosol] | several | 3.6.3.5 | WP_077689378.1 and WP_077692384.1 and WP_077693365.1 | -

Genes: WP_077689196.1, WP_077690020.1, WP_077692584.1, WP_077689701.1, WP_077690919.1, WP_077691436.1, WP_077690123.1, WP_077693557.1, WP_077690034.1, WP_077691625.1, WP_077693517.1, WP_077689881.1, WP_077691464.1, WP_077693545.1, WP_077689378.1, WP_077692384.1, WP_077693365.1, WP_077692884.1, WP_077692245.1, WP_077692246.1, WP_077693692.1

Subsystem: Inorganic Ion Transport and Metabolism